Organism: Amycolatopsis xylanica. Proteins placed by automatic annotation (unreviewed entries).

Sub-pathway: L-homocysteine from S-adenosyl-L-homocysteine
Step 1 of 1: adenosylhomocysteinase (EC 3.13.2.1). Genes: ahcY (SAMN05421504_101735, A0A1H2TZ60), ahcY (SAMN05421504_103702, A0A1H3E8T4)
  S-adenosyl-L-homocysteine + H2O = L-homocysteine + adenosine [RHEA:21708]

Pathway: L-homocysteine biosynthesis (amino-acid biosynthesis) in Amycolatopsis xylanica.
